A KEGG organism pathway
Organism: Shewanella baltica OS195 (Prokaryotes > Bacteria > other Gammaproteobacteria > Shewanella)
Projected from a reference pathway through KEGG orthologs, so not all of it need apply to this organism.

[Reaction sequence 1 (genes listed for only part of it)]
1) D-Glyceraldehyde 3-phosphate + Pyruvate <=> 1-Deoxy-D-xylulose 5-phosphate. Pyruvate + D-Glyceraldehyde 3-phosphate <=> 1-Deoxy-D-xylulose 5-phosphate + CO2 (R05636, EC 2.2.1.7). Catalysed by 1-deoxy-D-xylulose-5-phosphate synthase: Sbal195_1382.
2) 1-Deoxy-D-xylulose 5-phosphate => 2-C-Methyl-D-erythritol 4-phosphate. 2-C-Methyl-D-erythritol 4-phosphate + NADP+ <=> 1-Deoxy-D-xylulose 5-phosphate + NADPH + H+ (R05688, EC 1.1.1.267). Catalysed by 1-deoxy-D-xylulose-5-phosphate reductoisomerase: Sbal195_1487.
3) 2-C-Methyl-D-erythritol 4-phosphate => 4-(Cytidine 5'-diphospho)-2-C-methyl-D-erythritol. 2-C-Methyl-D-erythritol 4-phosphate + CTP <=> 4-(Cytidine 5'-diphospho)-2-C-methyl-D-erythritol + Diphosphate (R05633, EC 2.7.7.60). Catalysed by 2-C-methyl-D-erythritol 4-phosphate cytidylyltransferase: Sbal195_3277.
4) 4-(Cytidine 5'-diphospho)-2-C-methyl-D-erythritol => 2-Phospho-4-(cytidine 5'-diphospho)-2-C-methyl-D-erythritol. 4-(Cytidine 5'-diphospho)-2-C-methyl-D-erythritol + ATP <=> 2-Phospho-4-(cytidine 5'-diphospho)-2-C-methyl-D-erythritol + ADP (R05634, EC 2.7.1.148). Catalysed by 4-diphosphocytidyl-2-C-methyl-D-erythritol kinase: Sbal195_3740.
5) 2-Phospho-4-(cytidine 5'-diphospho)-2-C-methyl-D-erythritol => 2-C-Methyl-D-erythritol 2,4-cyclodiphosphate. 2-Phospho-4-(cytidine 5'-diphospho)-2-C-methyl-D-erythritol <=> 2-C-Methyl-D-erythritol 2,4-cyclodiphosphate + CMP (R05637, EC 4.6.1.12). Catalysed by 2-C-methyl-D-erythritol 2,4-cyclodiphosphate synthase: Sbal195_3276.
6) 2-C-Methyl-D-erythritol 2,4-cyclodiphosphate => 1-Hydroxy-2-methyl-2-butenyl 4-diphosphate. 2-C-Methyl-D-erythritol 2,4-cyclodiphosphate + 2 Reduced ferredoxin <=> 1-Hydroxy-2-methyl-2-butenyl 4-diphosphate + H2O + 2 Oxidized ferredoxin (R08689, EC 1.17.7.1). Catalysed by (E)-4-hydroxy-3-methylbut-2-enyl-diphosphate synthase: Sbal195_3148. Alternatively: 1-Hydroxy-2-methyl-2-butenyl 4-diphosphate + H2O + Oxidized flavodoxin <=> 2-C-Methyl-D-erythritol 2,4-cyclodiphosphate + Reduced flavodoxin (R10859, EC 1.17.7.3). Catalysed by (E)-4-hydroxy-3-methylbut-2-enyl-diphosphate synthase: Sbal195_3148.
7) 1-Hydroxy-2-methyl-2-butenyl 4-diphosphate => Isopentenyl diphosphate. 1-Hydroxy-2-methyl-2-butenyl 4-diphosphate + 2 Reduced ferredoxin + 2 H+ <=> Isopentenyl diphosphate + 2 Oxidized ferredoxin + H2O (R05884, EC 1.17.7.4). Catalysed by 4-hydroxy-3-methylbut-2-en-1-yl diphosphate reductase: Sbal195_1159.
8) Isopentenyl diphosphate <=> Dimethylallyl diphosphate. Reaction R01123. No gene is listed for this step.

[Reaction sequence 2 (genes listed for only part of it)]
1) Dimethylallyl diphosphate + Isopentenyl diphosphate => Geranyl diphosphate. Dimethylallyl diphosphate + Isopentenyl diphosphate <=> Diphosphate + Geranyl diphosphate (R01658, EC 2.5.1.1). Catalysed by farnesyl diphosphate synthase: Sbal195_1383.
2) Geranyl diphosphate + Isopentenyl diphosphate => trans,trans-Farnesyl diphosphate. Geranyl diphosphate + Isopentenyl diphosphate <=> Diphosphate + trans,trans-Farnesyl diphosphate (R02003, EC 2.5.1.10). Catalysed by farnesyl diphosphate synthase: Sbal195_1383.
3) trans,trans-Farnesyl diphosphate + Isopentenyl diphosphate => Geranylgeranyl diphosphate. Reaction R02061. No gene is listed for this step.

[Further reactions]
  Acetyl-CoA <=> Acetoacetyl-CoA. 2 Acetyl-CoA <=> CoA + Acetoacetyl-CoA (R00238, EC 2.3.1.9). Catalysed by acetyl-CoA C-acetyltransferase: Sbal195_1525.
  trans-Anhydromevalonate 5-phosphate => Isopentenyl phosphate. trans-Anhydromevalonate 5-phosphate <=> Isopentenyl phosphate + CO2 (R12895, EC 4.1.1.126). Catalysed by flavin prenyltransferase: Sbal195_3714.
  1-Hydroxy-2-methyl-2-butenyl 4-diphosphate => Dimethylallyl diphosphate. Dimethylallyl diphosphate + 2 Oxidized ferredoxin + H2O <=> 1-Hydroxy-2-methyl-2-butenyl 4-diphosphate + 2 Reduced ferredoxin + 2 H+ (R08210, EC 1.17.7.4). Catalysed by 4-hydroxy-3-methylbut-2-en-1-yl diphosphate reductase: Sbal195_1159.
  trans,trans-Farnesyl diphosphate => di-trans,poly-cis-Undecaprenyl diphosphate. trans,trans-Farnesyl diphosphate + 8 Isopentenyl diphosphate <=> di-trans,poly-cis-Undecaprenyl diphosphate + 8 Diphosphate (R06447, EC 2.5.1.31). Catalysed by undecaprenyl diphosphate synthase: Sbal195_1485.
  trans,trans-Farnesyl diphosphate => all-trans-Octaprenyl diphosphate. trans,trans-Farnesyl diphosphate + 5 Isopentenyl diphosphate <=> all-trans-Octaprenyl diphosphate + 5 Diphosphate (R09248, EC 2.5.1.90). Catalysed by octaprenyl-diphosphate synthase: Sbal195_1068.

Name of this pathway: Terpenoid backbone biosynthesis - Shewanella baltica OS195
KEGG pathway sbn00900
Class: Metabolism > Metabolism of terpenoids and polyketides
